Organism: Paenibacillus cremeus. Proteins placed by automatic annotation (unreviewed entries).

Sub-pathway: L-tryptophan from chorismate
Step 1 of 5: anthranilate synthase (EC 4.1.3.27). Genes: trpE (FPZ49_02655, A0A559KHL1)
  chorismate + L-glutamine = anthranilate + pyruvate + L-glutamate + H(+) [RHEA:21732]
Step 2 of 5: anthranilate phosphoribosyltransferase (EC 2.4.2.18). Genes: trpD (FPZ49_02660, A0A559KHM3)
  N-(5-phospho-beta-D-ribosyl)anthranilate + diphosphate = 5-phospho-alpha-D-ribose 1-diphosphate + anthranilate [RHEA:11768]
Step 3 of 5: phosphoribosylanthranilate isomerase (EC 5.3.1.24). Genes: trpF (FPZ49_02670, A0A559KHL7)
  N-(5-phospho-beta-D-ribosyl)anthranilate = 1-(2-carboxyphenylamino)-1-deoxy-D-ribulose 5-phosphate [RHEA:21540]
Step 4 of 5: indole-3-glycerol-phosphate synthase (EC 4.1.1.48). Genes: trpC (FPZ49_02665, A0A559KHL4)
  1-(2-carboxyphenylamino)-1-deoxy-D-ribulose 5-phosphate + H(+) = (1S,2R)-1-C-(indol-3-yl)glycerol 3-phosphate + CO2 + H2O [RHEA:23476]
Step 5 of 5: tryptophan synthase (EC 4.2.1.20). Genes: trpB (FPZ49_06595, A0A559KF58), trpA (FPZ49_02680, A0A559KHL0), trpB (FPZ49_02675, A0A559KHL3)
  (1S,2R)-1-C-(indol-3-yl)glycerol 3-phosphate + L-serine = D-glyceraldehyde 3-phosphate + L-tryptophan + H2O [RHEA:10532]

Pathway: L-tryptophan biosynthesis (amino-acid biosynthesis) in Paenibacillus cremeus.
